A KEGG organism pathway
Organism: Proteus terrae subsp. cibarius (Prokaryotes > Bacteria > Enterobacteria > Proteus)
The steps and any description are KEGG's general ones. This genome's genes are matched to them by orthology.

[Reaction sequence 1 (genes listed for only part of it)]
1) D-Glucose 1-phosphate => UDP-glucose. UTP + D-Glucose 1-phosphate <=> Diphosphate + UDP-glucose (R00289, EC 2.7.7.9). Catalysed by UTP--glucose-1-phosphate uridylyltransferase: galU (F9282_10675).
2) UDP-glucose => Amylose. Reaction R00292. No gene is listed for this step.
3) From the substrate of step 1: D-Glucose 1-phosphate => ADP-glucose. ATP + D-Glucose 1-phosphate <=> Diphosphate + ADP-glucose (R00948, EC 2.7.7.27). Catalysed by glucose-1-phosphate adenylyltransferase: glgC (F9282_09510).
4) ADP-glucose => Amylose. ADP-glucose + Amylose <=> ADP + Amylose (R02421, EC 2.4.1.21). Catalysed by starch synthase: glgA (F9282_09515).
5) Amylose <=> Starch (R02110, EC 2.4.1.18). Catalysed by 1,4-alpha-glucan branching enzyme: glgB (F9282_09500).

[Reaction sequence 2]
1) Starch => D-Glucose 1-phosphate. Starch + Orthophosphate <=> Amylose + D-Glucose 1-phosphate (R02111, EC 2.4.1.1). Catalysed by glycogen phosphorylase: glgP (F9282_09520); glycogen debranching enzyme: glgX (F9282_09505).
2) D-Glucose 1-phosphate <=> D-Glucose 6-phosphate (R08639, EC 5.4.2.2). Catalysed by phosphoglucomutase: F9282_04925.

[Further reactions]
D-Glucose 6-phosphate <=> D-Fructose 6-phosphate (R00771, EC 5.3.1.9). Catalysed by glucose-6-phosphate isomerase: F9282_17910.
alpha,alpha'-Trehalose 6-phosphate => D-Glucose + D-Glucose 6-phosphate. H2O + alpha,alpha'-Trehalose 6-phosphate <=> D-Glucose + D-Glucose 6-phosphate (R00837, EC 3.2.1.122). Catalysed by maltose-6'-phosphate glucosidase: F9282_02080, F9282_15655.
alpha,alpha-Trehalose => alpha,alpha'-Trehalose 6-phosphate. alpha,alpha-Trehalose + Protein N(pi)-phospho-L-histidine <=> alpha,alpha'-Trehalose 6-phosphate + Protein histidine (R02780, EC 2.7.1.201). Catalysed by sugar PTS system EIIA component: F9282_12915.
Cellobiose => 6-Phospho-beta-D-glucosyl-(1,4)-D-glucose. Protein N(pi)-phospho-L-histidine + Cellobiose <=> Protein histidine + 6-Phospho-beta-D-glucosyl-(1,4)-D-glucose (R11172, EC 2.7.1.205). Catalysed by cellobiose PTS system EIIA component: chbA (F9282_18915); cellobiose PTS system EIIB component: F9282_18925; cellobiose PTS system EIIC component: chbC (F9282_18920).
6-Phospho-beta-D-glucosyl-(1,4)-D-glucose => D-Glucose 6-phosphate + D-Glucose. 6-Phospho-beta-D-glucosyl-(1,4)-D-glucose + H2O <=> D-Glucose + D-Glucose 6-phosphate (R00839, EC 3.2.1.86). Catalysed by 6-phospho-beta-glucosidase: F9282_18905.
Maltose => Maltose 6'-phosphate. Protein N(pi)-phospho-L-histidine + Maltose <=> Protein histidine + Maltose 6'-phosphate (R04111, EC 2.7.1.208). Catalysed by alpha-glucoside PTS system EIICB component: F9282_15660; sugar PTS system EIIA component: F9282_12915; maltose/glucose PTS system EIICB component: F9282_02075, F9282_19105.
Maltose 6'-phosphate => D-Glucose + D-Glucose 6-phosphate. H2O + Maltose 6'-phosphate <=> D-Glucose + D-Glucose 6-phosphate (R00838, EC 3.2.1.122). Catalysed by maltose-6'-phosphate glucosidase: F9282_02080, F9282_15655.
Dextrin => D-Glucose. Dextrin + H2O <=> D-Glucose + Dextrin (R01791, EC 3.2.1.10). Catalysed by oligo-1,6-glucosidase: F9282_18325.
Sucrose => D-Glucose + D-Fructose. Sucrose + H2O <=> D-Fructose + D-Glucose (R00801, EC 3.2.1.10, 3.2.1.26). Catalysed by oligo-1,6-glucosidase: F9282_18325; beta-fructofuranosidase: F9282_14820, F9282_09605.
D-Fructose => D-Fructose 6-phosphate. ATP + D-Fructose <=> ADP + D-Fructose 6-phosphate (R00760, EC 2.7.1.4). Catalysed by fructokinase: F9282_14815.
Sucrose => Sucrose 6-phosphate. Sucrose + Protein N(pi)-phospho-L-histidine <=> Sucrose 6-phosphate + Protein histidine (R00811, EC 2.7.1.211). Catalysed by sucrose PTS system EIIBCA or EIIBC component: F9282_09610, F9282_01740.
Sucrose 6-phosphate => D-Fructose + D-Glucose 6-phosphate. Sucrose 6-phosphate + H2O <=> D-Fructose + D-Glucose 6-phosphate (R03921, EC 3.2.1.26). Catalysed by beta-fructofuranosidase: F9282_14820, F9282_09605.
Isomaltose => D-Glucose. Isomaltose + H2O <=> alpha-D-Glucose + D-Glucose (R01718, EC 3.2.1.10). Catalysed by oligo-1,6-glucosidase: F9282_18325.
UDP-glucose => Cellulose. UDP-glucose + Cellulose <=> UDP + Cellulose (R02889, EC 2.4.1.12). Catalysed by cellulose synthase (UDP-forming): bcsA (F9282_13975), bcsA (F9282_19690).

This pathway is Starch and sucrose metabolism - Proteus terrae subsp. cibarius.
KEGG pathway pcib00500
Class: Metabolism > Carbohydrate metabolism

[Modules complete in this genome]
Glycogen biosynthesis, glucose-1P => glycogen/starch (M00854)
